Pathway: Pyruvate metabolism - Vibrio syngnathi
KEGG pathway vsy00620
Organism: Vibrio syngnathi (Prokaryotes > Bacteria > other Gammaproteobacteria > Vibrio)
Derived from the reference map by orthology, which does not show that the pathway is active here.
Class: Metabolism > Carbohydrate metabolism

Pyruvate oxidation, pyruvate => acetyl-CoA (module M00307, complete in this genome):
1) Pyruvate + Thiamin diphosphate => 2-(alpha-Hydroxyethyl)thiamine diphosphate. Pyruvate + Thiamin diphosphate <=> 2-(alpha-Hydroxyethyl)thiamine diphosphate + CO2 (R00014, EC 1.2.4.1). Catalysed by pyruvate dehydrogenase E1 component: aceE (K08M4_05590).
2) 2-(alpha-Hydroxyethyl)thiamine diphosphate + Enzyme N6-(lipoyl)lysine <=> [Dihydrolipoyllysine-residue acetyltransferase] S-acetyldihydrolipoyllysine + Thiamin diphosphate (R03270, EC 1.2.4.1). Catalysed by pyruvate dehydrogenase E1 component: aceE.
3) [Dihydrolipoyllysine-residue acetyltransferase] S-acetyldihydrolipoyllysine <=> Acetyl-CoA + Enzyme N6-(dihydrolipoyl)lysine. Acetyl-CoA + Enzyme N6-(dihydrolipoyl)lysine <=> CoA + [Dihydrolipoyllysine-residue acetyltransferase] S-acetyldihydrolipoyllysine (R02569, EC 2.3.1.12). Catalysed by pyruvate dehydrogenase E2 component (dihydrolipoyllysine-residue acetyltransferase): aceF (K08M4_05600).
Alternative to steps 1-3: Pyruvate => Acetyl-CoA. Pyruvate + CoA + NAD+ <=> Acetyl-CoA + CO2 + NADH + H+ (R00209, EC 1.2.1.104). Catalysed by pyruvate dehydrogenase E1 component: aceE; dihydrolipoyl dehydrogenase: K08M4_02390, K08M4_05610; pyruvate dehydrogenase E2 component (dihydrolipoyllysine-residue acetyltransferase): aceF.
4) Enzyme N6-(dihydrolipoyl)lysine <=> Enzyme N6-(lipoyl)lysine. Enzyme N6-(dihydrolipoyl)lysine + NAD+ <=> Enzyme N6-(lipoyl)lysine + NADH + H+ (R07618, EC 1.8.1.4). Catalysed by dihydrolipoyl dehydrogenase: K08M4_02390, K08M4_05610.

Phosphate acetyltransferase-acetate kinase pathway, acetyl-CoA => acetate (module M00579, complete in this genome):
1) Acetyl-CoA <=> Acetyl phosphate. Acetyl-CoA + Orthophosphate <=> CoA + Acetyl phosphate (R00230, EC 2.3.1.8). Catalysed by phosphate acetyltransferase: pta (K08M4_09950).
2) Acetyl phosphate <=> Acetate. ATP + Acetate <=> ADP + Acetyl phosphate (R00315, EC 2.7.2.1). Catalysed by acetate kinase: ackA_1 (K08M4_09960), ackA_2 (K08M4_40370).

CAM (Crassulacean acid metabolism), dark (module M00168, complete in this genome):
1) Phosphoenolpyruvate + CO2 => Oxaloacetate. Orthophosphate + Oxaloacetate <=> H2O + Phosphoenolpyruvate + CO2 (R00345, EC 4.1.1.31). Catalysed by phosphoenolpyruvate carboxylase: ppc (K08M4_02320).
2) Oxaloacetate <=> (S)-Malate. (S)-Malate + NAD+ <=> Oxaloacetate + NADH + H+ (R00342, EC 1.1.1.37). Catalysed by malate dehydrogenase: mdh (K08M4_26070).

Further reactions:
(S)-Malate <=> Pyruvate + CO2. (S)-Malate + NADP+ <=> Pyruvate + CO2 + NADPH + H+ (R00216, EC 1.1.1.40). Catalysed by malate dehydrogenase (oxaloacetate-decarboxylating)(NADP+): maeB (K08M4_02260).
Pyruvate <=> Phosphoenolpyruvate. ATP + Pyruvate + H2O <=> AMP + Phosphoenolpyruvate + Orthophosphate (R00199, EC 2.7.9.2). Catalysed by pyruvate, water dikinase: ppsA_1 (K08M4_15800), ppsA_2 (K08M4_41120).
Phosphoenolpyruvate => Pyruvate. ATP + Pyruvate <=> ADP + Phosphoenolpyruvate (R00200, EC 2.7.1.40). Catalysed by pyruvate kinase: pykA (K08M4_10370), pykF (K08M4_25750).
Acetyl phosphate => Acetate. Acetyl phosphate + H2O <=> Acetate + Orthophosphate (R00317, EC 3.6.1.7). Catalysed by acylphosphatase: acyP (K08M4_15900).
Acetyl-CoA + Formate <=> Pyruvate. Acetyl-CoA + Formate <=> CoA + Pyruvate (R00212, EC 2.3.1.54). Catalysed by formate C-acetyltransferase: K08M4_10510.
Acetate <=> Acetyl adenylate. ATP + Acetate <=> Diphosphate + Acetyl adenylate (R00316, EC 6.2.1.1). Catalysed by acetyl-CoA synthetase: acs_1 (K08M4_01820).
Acetyl adenylate <=> Acetyl-CoA. Acetyl adenylate + CoA <=> AMP + Acetyl-CoA (R00236, EC 6.2.1.1). Catalysed by acetyl-CoA synthetase: acs_1.
Acetyl-CoA => (S)-Malate. (S)-Malate + CoA <=> Acetyl-CoA + H2O + Glyoxylate (R00472, EC 2.3.3.9). Catalysed by malate synthase: glcB_1 (K08M4_32420).
(S)-Malate <=> Pyruvate. (S)-Malate + NAD+ <=> Pyruvate + CO2 + NADH + H+ (R00214, EC 1.1.1.38). Catalysed by malate dehydrogenase (oxaloacetate-decarboxylating): maeA (K08M4_11950).
Acetyl-CoA => Malonyl-CoA. ATP + Acetyl-CoA + HCO3- <=> ADP + Orthophosphate + Malonyl-CoA (R00742, EC 6.4.1.2). Catalysed by acetyl-CoA carboxylase, biotin carboxylase subunit: accC (K08M4_01790); acetyl-CoA carboxylase carboxyl transferase subunit alpha: accA (K08M4_22370); acetyl-CoA carboxylase carboxyl transferase subunit beta: accD (K08M4_09090); acetyl-CoA carboxylase biotin carboxyl carrier protein: accB (K08M4_01800).
Acetyl-CoA => alpha-Isopropylmalate. alpha-Isopropylmalate + CoA <=> Acetyl-CoA + 3-Methyl-2-oxobutanoic acid + H2O (R01213, EC 2.3.3.13). Catalysed by 2-isopropylmalate synthase: leuA (K08M4_25860).
(R)-Lactate => Pyruvate. (R)-Lactate + Acceptor <=> Pyruvate + Reduced acceptor (R00297, EC 1.1.99.6). Catalysed by D-lactate dehydrogenase: K08M4_42520.
(R)-Lactate <=> Pyruvate. (R)-Lactate + NAD+ <=> Pyruvate + NADH + H+ (R00704, EC 1.1.1.28). Catalysed by D-lactate dehydrogenase: ldhA (K08M4_31340).
Oxaloacetate <=> Phosphoenolpyruvate. ATP + Oxaloacetate <=> ADP + Phosphoenolpyruvate + CO2 (R00341, EC 4.1.1.49). Catalysed by phosphoenolpyruvate carboxykinase (ATP): pckA (K08M4_28480).
Phosphoenolpyruvate => Pyruvate. Nucleoside triphosphate + Pyruvate <=> NDP + Phosphoenolpyruvate (R02320, EC 2.7.1.40). Catalysed by pyruvate kinase: pykA, pykF.
Oxaloacetate => Pyruvate. Oxaloacetate + 2 Sodium cation <=> Pyruvate + CO2 + 2 Sodium cation (R12212, EC 7.2.4.2). Catalysed by oxaloacetate decarboxylase (Na+ extruding) subunit alpha: K08M4_05340; oxaloacetate decarboxylase (Na+ extruding) subunit gamma: K08M4_05330; carboxybiotin decarboxylase: gcdB (K08M4_05350).
(S)-Malate <=> Fumarate. (S)-Malate <=> Fumarate + H2O (R01082, EC 4.2.1.2). Catalysed by fumarate hydratase, class I: fumB (K08M4_16950); fumarate hydratase, class II: fumC (K08M4_01870).
Fumarate => Succinate. Quinone + Succinate <=> Hydroquinone + Fumarate (R02164, EC 1.3.5.1). Catalysed by succinate dehydrogenase flavoprotein subunit: frdA (K08M4_27310); succinate dehydrogenase iron-sulfur subunit: frdB (K08M4_27320); succinate dehydrogenase subunit C: frdC (K08M4_27330); succinate dehydrogenase subunit D: frdD (K08M4_27340).
(S)-Lactate => Pyruvate. (S)-Lactate + 2 Ferricytochrome c <=> Pyruvate + 2 Ferrocytochrome c + 2 H+ (R00196, EC 1.1.2.3). Catalysed by L-lactate dehydrogenase (cytochrome): lldD (K08M4_42510).
Acetaldehyde <=> Acetyl-CoA. Acetaldehyde + CoA + NAD+ <=> Acetyl-CoA + NADH + H+ (R00228, EC 1.2.1.10). Catalysed by acetaldehyde dehydrogenase / alcohol dehydrogenase: adhE (K08M4_09580).
Acetaldehyde <=> Acetate. Acetaldehyde + NADP+ + H2O <=> Acetate + NADPH + H+ (R00711, EC 1.2.1.-). Catalysed by aldehyde dehydrogenase: aldB (K08M4_42030).
Ethanol <=> Acetaldehyde. Ethanol + NAD+ <=> Acetaldehyde + NADH + H+ (R00754, EC 1.1.1.1). Catalysed by S-(hydroxymethyl)glutathione dehydrogenase / alcohol dehydrogenase: frmA (K08M4_41990); acetaldehyde dehydrogenase / alcohol dehydrogenase: adhE; alcohol dehydrogenase: adhB (K08M4_34170).
(R)-S-Lactoylglutathione => (R)-Lactate. (R)-S-Lactoylglutathione + H2O <=> Glutathione + (R)-Lactate (R01736, EC 3.1.2.6). Catalysed by hydroxyacylglutathione hydrolase: K08M4_18040, gloB (K08M4_22300).
(R)-S-Lactoylglutathione <=> Methylglyoxal. (R)-S-Lactoylglutathione <=> Glutathione + Methylglyoxal (R02530, EC 4.4.1.5). Catalysed by lactoylglutathione lyase: gloA_1 (K08M4_09680), gloA_2 (K08M4_19990), K08M4_30820.

Compounds on the reference map, across all species:
Pyruvate; Acetyl-CoA; Acetate; Oxaloacetate; Succinate; Formate; Thiamin diphosphate; Phosphoenolpyruvate; Malonyl-CoA; Acetaldehyde; Fumarate; (S)-Malate; (S)-Lactate; Acetyl phosphate; (R)-Lactate; Acetoacetyl-CoA; (S)-Lactaldehyde; Ethanol; Methylglyoxal; (R)-Lactaldehyde; (R)-2-Hydroxybutane-1,2,4-tricarboxylate; (R)-2-Ethylmalate; alpha-Isopropylmalate; Acetylenedicarboxylate; (R)-S-Lactoylglutathione; 2-Hydroxyethylenedicarboxylate; 2-(alpha-Hydroxyethyl)thiamine diphosphate; Acetyl adenylate; 2-Propylmalate; Enzyme N6-(lipoyl)lysine; Enzyme N6-(dihydrolipoyl)lysine; [Dihydrolipoyllysine-residue acetyltransferase] S-acetyldihydrolipoyllysine

Modules complete in this genome:
Phosphate acetyltransferase-acetate kinase pathway, acetyl-CoA => acetate (M00579)
CAM (Crassulacean acid metabolism), dark (M00168)
Pyruvate oxidation, pyruvate => acetyl-CoA (M00307)

Related pathways:
Glycolysis / Gluconeogenesis; Citrate cycle (TCA cycle); Fatty acid biosynthesis; Alanine, aspartate and glutamate metabolism; Glycine, serine and threonine metabolism; Valine, leucine and isoleucine biosynthesis; Lysine biosynthesis; Glyoxylate and dicarboxylate metabolism; Propanoate metabolism; Butanoate metabolism; Nicotinate and nicotinamide metabolism
